Amycolatopsis sp. cg9

Carbohydrate-active enzymes of this genome, by CAZy family (locus or protein name [GenBank protein]).
Taxonomy ID: 3238801
Lineage: cellular organisms; Bacteria; Bacillati; Actinomycetota; Actinomycetes; Pseudonocardiales; Pseudonocardiaceae; Amycolatopsis; unclassified Amycolatopsis
Glycoside Hydrolases (GH) in 213 proteins; GlycosylTransferases (GT) in 86 proteins; Polysaccharide Lyases (PL) in 13 proteins; Carbohydrate Esterases (CE) in 21 proteins; Auxiliary Activitys (AA) in 5 proteins; Carbohydrate-Binding Modules (CBM) in 115 proteins

GH1
  AB5J73_18870 [XEM56800.1]
  AB5J73_38225 [XEM51481.1]
  AB5J73_12510 [XEM55608.1]
  AB5J73_05595 [XEM54316.1]
  AB5J73_24920 [XEM57950.1]
  AB5J73_06790 [XEM54537.1]
GH2
  AB5J73_35835 [XEM51021.1]
  AB5J73_20850 [XEM57178.1]
  AB5J73_30960 [XEM50078.1]
  AB5J73_35490 [XEM50954.1]
  AB5J73_18965 [XEM56819.1]
  AB5J73_29315 [XEM49764.1]
  AB5J73_41195 [XEM52048.1]
GH2+CBM35
  AB5J73_44400 [XEM52666.1]
GH2+CBM42+CBM42
  AB5J73_30410 [XEM49974.1]
GH3
  AB5J73_35075 [XEM50874.1]
  AB5J73_21285 [XEM57261.1]
  AB5J73_41565 [XEM52120.1]
  AB5J73_08135 [XEM54788.1]
  AB5J73_29135 (BglX) [XEM49730.1]
  AB5J73_18860 [XEM56798.1]
  AB5J73_02530 [XEM57989.1]
  AB5J73_34240 [XEM50712.1]
  AB5J73_46910 [XEM53127.1]
  AB5J73_05620 [XEM54321.1]
  AB5J73_09095 [XEM58056.1]
GH3+CBM92+CBM6
  AB5J73_34175 [XEM50699.1]
GH4
  AB5J73_19215 [XEM56865.1]
  AB5J73_18090 [XEM56654.1]
GH5
  AB5J73_29140 [XEM49731.1]
GH5+CBM2
  AB5J73_38195 [XEM51476.1]
GH6
  AB5J73_43670 [XEM52532.1]
GH6+CBM2
  AB5J73_40735 [XEM58283.1]
GH8
  AB5J73_19960 [XEM57008.1]
GH9
  AB5J73_17505 [XEM56544.1]
GH10
  AB5J73_35110 [XEM50881.1]
GH10+CBM13
  AB5J73_40780 [XEM51972.1]
GH10+CBM2
  AB5J73_29795 [XEM49856.1]
  AB5J73_40680 [XEM51956.1]
GH11
  AB5J73_19590 [XEM56939.1]
GH12
  AB5J73_16660 [XEM56385.1]
  AB5J73_34465 [XEM50753.1]
  AB5J73_29800 [XEM49857.1]
GH13
  AB5J73_00105 [XEM53281.1]
  AB5J73_25795 [XEM49101.1]
  AB5J73_25800 (TreS) [XEM49102.1]
  AB5J73_47155 [XEM53173.1]
  AB5J73_31395 [XEM50163.1]
  AB5J73_25780 (TreY) [XEM49098.1]
  AB5J73_47055 [XEM53155.1]
GH15
  AB5J73_08430 (OtsB) [XEM54846.1]
  AB5J73_35800 [XEM51014.1]
  AB5J73_43345 [XEM52467.1]
  AB5J73_07865 [XEM54736.1]
  AB5J73_36570 [XEM51165.1]
GH16
  AB5J73_43255 [XEM52449.1]
GH16+CBM13
  AB5J73_06835 [XEM54546.1]
GH16+CBM6
  AB5J73_12750 [XEM55652.1]
GH18
  AB5J73_25045 [XEM48954.1]
  AB5J73_10700 [XEM55269.1]
  AB5J73_17470 [XEM56537.1]
  AB5J73_20640 [XEM57137.1]
  AB5J73_27300 [XEM49378.1]
  AB5J73_02250 [XEM57985.1]
GH18+CBM13
  AB5J73_05775 [XEM54350.1]
GH18+CBM16
  AB5J73_36620 [XEM51175.1]
GH18+CBM5
  AB5J73_00960 [XEM53444.1]
GH20
  AB5J73_06250 [XEM54436.1]
  AB5J73_44270 [XEM52642.1]
  AB5J73_30185 [XEM49931.1]
GH20+CBM5
  AB5J73_46130 [XEM52985.1]
GH25
  AB5J73_31735 [XEM50229.1]
  AB5J73_26620 [XEM58208.1]
  AB5J73_10360 [XEM55205.1]
  AB5J73_37645 [XEM51371.1]
  AB5J73_06195 [XEM54427.1]
  AB5J73_10365 [XEM55206.1]
  AB5J73_39925 [XEM51811.1]
GH27
  AB5J73_10515 [XEM55235.1]
  AB5J73_21440 [XEM57291.1]
  AB5J73_21970 [XEM57392.1]
GH27+CBM13
  AB5J73_22320 [XEM57456.1]
  AB5J73_30830 [XEM50053.1]
  AB5J73_40800 [XEM51976.1]
GH27+CBM35
  AB5J73_19000 [XEM56826.1]
  AB5J73_46815 [XEM53114.1]
GH27+CBM51
  AB5J73_04045 [XEM54023.1]
  AB5J73_04050 [XEM54024.1]
GH28
  AB5J73_20140 [XEM57042.1]
GH29
  AB5J73_33670 [XEM50599.1]
  AB5J73_38400 [XEM51515.1]
GH29+CBM13
  AB5J73_40795 [XEM51975.1]
GH29+CBM32
  AB5J73_20150 [XEM57044.1]
GH30+CBM13
  AB5J73_06845 [XEM54548.1]
  AB5J73_01975 [XEM53633.1]
GH31
  AB5J73_19695 [XEM56959.1]
  AB5J73_34150 [XEM50694.1]
GH33
  AB5J73_31215 [XEM50128.1]
  AB5J73_31820 [XEM50246.1]
GH35
  AB5J73_01445 [XEM53538.1]
  AB5J73_01980 [XEM53634.1]
  AB5J73_33680 [XEM50601.1]
GH35+CBM51
  AB5J73_34350 [XEM50732.1]
GH36
  AB5J73_21945 [XEM57387.1]
  AB5J73_37560 [XEM51357.1]
  AB5J73_10530 [XEM55238.1]
GH39
  AB5J73_27680 [XEM49453.1]
GH39+CBM35
  AB5J73_30860 [XEM50059.1]
GH42
  AB5J73_31815 [XEM50245.1]
GH43
  AB5J73_34630 [XEM50785.1]
  AB5J73_01300 [XEM53509.1]
GH43+GH43
  AB5J73_30380 [XEM49968.1]
GH44+CBM2
  AB5J73_40880 [XEM51991.1]
GH46
  AB5J73_00450 [XEM53348.1]
GH51
  AB5J73_01985 [XEM53635.1]
  AB5J73_34430 [XEM50746.1]
GH51+CBM2
  AB5J73_01595 [XEM53567.1]
GH54+CBM13
  AB5J73_40785 [XEM51973.1]
GH54+CBM42
  AB5J73_37680 [XEM51378.1]
GH57
  AB5J73_20875 [XEM57183.1]
GH59+CBM13
  AB5J73_40790 [XEM51974.1]
GH63
  AB5J73_20175 [XEM57049.1]
GH64
  AB5J73_43250 [XEM52448.1]
GH64+CBM6
  AB5J73_29520 [XEM49802.1]
GH65
  AB5J73_28735 [XEM49651.1]
GH73
  AB5J73_09635 [XEM55065.1]
GH74+CBM2
  AB5J73_38125 [XEM51463.1]
GH75
  AB5J73_15145 [XEM56102.1]
GH75+CBM13
  AB5J73_06840 [XEM54547.1]
GH76
  AB5J73_10905 [XEM55307.1]
  AB5J73_31845 [XEM50251.1]
  AB5J73_43170 [XEM52432.1]
GH77
  AB5J73_25770 (MalQ) [XEM49096.1]
GH78
  AB5J73_17790 [XEM56597.1]
GH84
  AB5J73_33675 [XEM50600.1]
GH87
  AB5J73_02280 [XEM53688.1]
GH87+CBM32
  AB5J73_00065 [XEM53273.1]
  AB5J73_00070 [XEM53274.1]
GH88
  AB5J73_20110 [XEM57036.1]
GH92
  AB5J73_20530 [XEM57116.1]
  AB5J73_36085 [XEM51071.1]
  AB5J73_04255 [XEM54062.1]
  AB5J73_20525 [XEM58158.1]
  AB5J73_46605 [XEM53075.1]
  AB5J73_02600 [XEM53750.1]
  AB5J73_06640 [XEM54510.1]
GH92+CBM32
  AB5J73_00695 [XEM53395.1]
GH93
  AB5J73_15315 [XEM56136.1]
GH95
  AB5J73_19015 [XEM56829.1]
  AB5J73_43885 [XEM52574.1]
  AB5J73_35935 [XEM51041.1]
  AB5J73_43890 [XEM52575.1]
GH99+CBM32
  AB5J73_46640 [XEM53082.1]
GH105
  AB5J73_20030 [XEM57021.1]
  AB5J73_20145 [XEM57043.1]
GH114
  AB5J73_29310 [XEM49763.1]
GH115
  AB5J73_35100 [XEM50879.1]
GH127
  AB5J73_30855 [XEM50058.1]
GH130
  AB5J73_40585 [XEM51937.1]
GH142
  AB5J73_28060 [XEM49524.1]
GH171
  AB5J73_09100 [XEM54966.1]
GH176
  AB5J73_01575 [XEM53563.1]
GH184
  AB5J73_42785 [XEM52357.1]
  AB5J73_27990 [XEM49511.1]
  AB5J73_48295 [XEM58468.1]
  AB5J73_18260 [XEM56687.1]
  AB5J73_31285 [XEM58240.1]
GHnc
  AB5J73_43840 [XEM52565.1]
  AB5J73_25130 [XEM48971.1]
  AB5J73_03195 [XEM53861.1]
  AB5J73_36455 [XEM51143.1]
  AB5J73_10595 [XEM55251.1]
  AB5J73_05910 [XEM58020.1]
  AB5J73_17140 [XEM56476.1]
  AB5J73_06180 [XEM54424.1]
  AB5J73_05880 [XEM54370.1]
  AB5J73_20720 [XEM58160.1]
GHnc+CBM5
  AB5J73_30205 [XEM49935.1]
GHnc+CBM50
  AB5J73_07570 [XEM54681.1]
GT1
  AB5J73_43620 [XEM52522.1]
  AB5J73_02930 [XEM53812.1]
  AB5J73_08620 [XEM54881.1]
  AB5J73_35885 [XEM51031.1]
  AB5J73_46955 [XEM53136.1]
  AB5J73_27725 [XEM49462.1]
  AB5J73_47290 [XEM53197.1]
  AB5J73_28360 [XEM49581.1]
  AB5J73_41640 [XEM52135.1]
  AB5J73_47295 [XEM53198.1]
  AB5J73_05960 [XEM54383.1]
  AB5J73_29940 [XEM49883.1]
  AB5J73_10705 [XEM55270.1]
  AB5J73_34940 [XEM50847.1]
  AB5J73_16815 [XEM56412.1]
  AB5J73_46930 [XEM53131.1]
GT2
  AB5J73_15990 [XEM56259.1]
  AB5J73_06460 [XEM58027.1]
  AB5J73_03855 [XEM53989.1]
  AB5J73_37205 [XEM51286.1]
  AB5J73_36490 [XEM51150.1]
  AB5J73_46560 [XEM53067.1]
  AB5J73_35355 [XEM50928.1]
  AB5J73_04920 [XEM54186.1]
  AB5J73_17355 [XEM56515.1]
  AB5J73_17330 [XEM56511.1]
  AB5J73_10465 [XEM55226.1]
  AB5J73_09610 [XEM55060.1]
  AB5J73_30920 (MftF) [XEM50071.1]
  AB5J73_13275 [XEM55752.1]
  AB5J73_03840 [XEM53986.1]
  AB5J73_13305 [XEM55758.1]
  AB5J73_40870 [XEM51989.1]
  AB5J73_15240 [XEM56121.1]
  AB5J73_09365 [XEM55014.1]
  AB5J73_09595 [XEM55057.1]
  AB5J73_17335 [XEM56512.1]
GT2+GTnc
  AB5J73_12675 [XEM55639.1]
GT4
  AB5J73_23660 [XEM57712.1]
  AB5J73_17340 [XEM56513.1]
  AB5J73_14675 (MshA) [XEM56011.1]
  AB5J73_06655 [XEM58028.1]
  AB5J73_15200 [XEM56113.1]
  AB5J73_20845 [XEM57177.1]
  AB5J73_27600 [XEM49438.1]
  AB5J73_32940 [XEM50460.1]
  AB5J73_47205 [XEM53183.1]
  AB5J73_33030 [XEM58247.1]
  AB5J73_15160 [XEM56105.1]
  AB5J73_13110 [XEM55720.1]
  AB5J73_06690 [XEM54519.1]
  AB5J73_34790 (GlgA) [XEM50817.1]
  AB5J73_17345 [XEM58134.1]
  AB5J73_27720 [XEM49461.1]
  AB5J73_17325 [XEM56510.1]
  AB5J73_40575 [XEM51935.1]
  AB5J73_14975 [XEM56069.1]
  AB5J73_14970 [XEM56068.1]
  AB5J73_02320 [XEM53696.1]
  AB5J73_32920 [XEM50456.1]
  AB5J73_31895 [XEM50261.1]
GT4+GT2
  AB5J73_37655 [XEM51373.1]
GT20
  AB5J73_23755 [XEM57730.1]
  AB5J73_08425 [XEM54845.1]
GT28
  AB5J73_44785 (MurG) [XEM52738.1]
GT35
  AB5J73_20565 (GlgP) [XEM57123.1]
GT39
  AB5J73_06225 [XEM54432.1]
GT51
  AB5J73_28965 [XEM49696.1]
  AB5J73_11670 [XEM55449.1]
  AB5J73_21805 [XEM57360.1]
  AB5J73_11675 [XEM55450.1]
  AB5J73_11665 [XEM55448.1]
  AB5J73_09305 [XEM55005.1]
GT53
  AB5J73_00835 [XEM53420.1]
GT81
  AB5J73_26730 [XEM49271.1]
  AB5J73_17525 [XEM56548.1]
GT87
  AB5J73_17225 [XEM56491.1]
  AB5J73_34870 (fragment) [XEM50833.1]
  AB5J73_17230 [XEM56492.1]
  AB5J73_01040 (fragment) [XEM53459.1]
  AB5J73_07270 (fragment) [XEM54626.1]
GT119
  AB5J73_44790 (FtsW) [XEM52739.1]
  AB5J73_12320 [XEM55571.1]
GTnc
  AB5J73_13355 [XEM55767.1]
PL1
  AB5J73_34615 [XEM50783.1]
PL3
  AB5J73_34620 [XEM58254.1]
PL6
  AB5J73_21665 [XEM57335.1]
PL7
  AB5J73_38475 [XEM51530.1]
PL8
  AB5J73_43780 [XEM52553.1]
PL11
  AB5J73_01425 [XEM53534.1]
PL12
  AB5J73_15185 [XEM56110.1]
PL26
  AB5J73_01435 [XEM53536.1]
PL38
  AB5J73_14110 [XEM55908.1]
  AB5J73_44025 [XEM52600.1]
PL42
  AB5J73_01505 [XEM53550.1]
CE1
  AB5J73_43680 [XEM52534.1]
CE1+CBM13
  AB5J73_40820 [XEM51979.1]
CE1+GH10+CBM2
  AB5J73_43265 [XEM52451.1]
CE3+CBM13
  AB5J73_40845 [XEM51984.1]
CE3+GH5+CBM2
  AB5J73_01430 [XEM53535.1]
CE4
  AB5J73_19595 [XEM56940.1]
  AB5J73_43820 [XEM52561.1]
  AB5J73_35115 (fragment) [XEM50882.1]
CE5
  AB5J73_30595 [XEM50008.1]
CE7
  AB5J73_19020 [XEM56830.1]
  AB5J73_27550 (fragment) [XEM49428.1]
CE8
  AB5J73_34625 [XEM50784.1]
CE9
  AB5J73_10815 (NagA) [XEM58071.1]
CE12
  AB5J73_01440 [XEM53537.1]
CE14
  AB5J73_12800 (McA) [XEM55662.1]
  AB5J73_47215 (McA) [XEM58334.1]
  AB5J73_04945 (MshB) [XEM54189.1]
  AB5J73_00570 [XEM53371.1]
  AB5J73_05395 (McA) [XEM54277.1]
CE15+CBM2
  AB5J73_29980 [XEM49891.1]
CEnc
  AB5J73_34635 [XEM50786.1]
AA10
  AB5J73_28495 [XEM49606.1]
  AB5J73_32190 [XEM50317.1]
  AB5J73_29185 [XEM49739.1]
AA10+CBM12
  AB5J73_11040 [XEM55333.1]
AA10+CBM2
  AB5J73_38170 [XEM51472.1]
CBM2
  AB5J73_38155 [XEM51469.1]
  AB5J73_31825 [XEM50247.1]
  AB5J73_29155 [XEM49734.1]
  AB5J73_42980 [XEM52395.1]
CBM2+GH18
  AB5J73_37600 [XEM58267.1]
  AB5J73_13725 [XEM55836.1]
  AB5J73_13720 [XEM55835.1]
CBM2+GH48
  AB5J73_38200 [XEM51477.1]
CBM2+GH6
  AB5J73_38190 [XEM51475.1]
CBM2+PL31
  AB5J73_34375 [XEM50737.1]
CBM4+GH9+CBM2
  AB5J73_29805 [XEM49858.1]
CBM5
  AB5J73_17495 [XEM56542.1]
CBM6+CBM13
  AB5J73_40825 [XEM51980.1]
CBM6+CBM6+CBM6
  AB5J73_46655 [XEM53085.1]
CBM12
  AB5J73_05695 [XEM54336.1]
CBM12+CBM12+GH19
  AB5J73_05685 [XEM54334.1]
CBM13
  AB5J73_19645 [XEM56949.1]
  AB5J73_19360 [XEM56893.1]
  AB5J73_40815 [XEM58286.1]
  AB5J73_40830 [XEM51981.1]
  AB5J73_00730 [XEM53402.1]
  AB5J73_27685 [XEM49454.1]
  AB5J73_18865 [XEM56799.1]
  AB5J73_37985 [XEM51437.1]
CBM13+CBM32
  AB5J73_19140 [XEM56850.1]
CBM13+GH141
  AB5J73_40840 [XEM51983.1]
CBM13+GH18
  AB5J73_06850 [XEM54549.1]
CBM13+GH54
  AB5J73_40805 [XEM51977.1]
CBM13+GH55
  AB5J73_19820 [XEM56982.1]
CBM13+GH62
  AB5J73_40885 [XEM58287.1]
CBM16+GH18
  AB5J73_20285 [XEM57069.1]
  AB5J73_02685 [XEM53766.1]
CBM32
  AB5J73_39070 [XEM51648.1]
  AB5J73_12380 [XEM55582.1]
  AB5J73_22080 [XEM58171.1]
CBM32+CBM32
  AB5J73_33415 [XEM50548.1]
CBM32+CBM32+GH16
  AB5J73_33400 [XEM50545.1]
CBM32+CBM32+GH2
  AB5J73_34820 [XEM50823.1]
CBM32+CBM32+GH3
  AB5J73_33405 [XEM50546.1]
CBM32+CBM32+GH87
  AB5J73_35925 [XEM51039.1]
  AB5J73_30315 [XEM49956.1]
CBM32+CBM35+CBM35+GH29
  AB5J73_08360 [XEM54833.1]
CBM32+GH158+CBM32
  AB5J73_35610 [XEM50976.1]
CBM32+GH55
  AB5J73_33395 [XEM50544.1]
CBM32+GH64
  AB5J73_39575 [XEM51743.1]
CBM32+GH92
  AB5J73_36095 [XEM51073.1]
CBM35
  AB5J73_33520 [XEM50569.1]
  AB5J73_26755 [XEM49276.1]
  AB5J73_28035 [XEM49519.1]
CBM35+CBM35+GH31
  AB5J73_35595 [XEM50973.1]
CBM35+PL9
  AB5J73_03950 [XEM54007.1]
CBM48+GH13
  AB5J73_25790 (GlgX) [XEM49100.1]
  AB5J73_25775 (GlgX) [XEM49097.1]
  AB5J73_25810 (GlgB) [XEM49104.1]
  AB5J73_25785 (TreZ) [XEM49099.1]
  AB5J73_29120 (GlgX) [XEM49727.1]
CBM50
  AB5J73_33200 [XEM50507.1]
  AB5J73_29595 [XEM49817.1]
CBM56+GH55
  AB5J73_08375 [XEM54836.1]
CBM67+CBM67+CBM67+GH78
  AB5J73_37685 [XEM51379.1]
CBMnc
  AB5J73_45465 [XEM52862.1]
CBMnc+CBMnc
  AB5J73_43090 [XEM52416.1]